Organism: Segetibacter aerophilus. Proteins placed by automatic annotation (unreviewed entries).

Sub-pathway: (S)-malate from fumarate
Step 1 of 1: fumarate hydratase (EC 4.2.1.2). Genes: fumC (SAE01_24160, A0A512BD87)
  (S)-malate = fumarate + H2O [RHEA:12460]

Sub-pathway: oxaloacetate from (S)-malate (quinone route)
Step 1 of 1: malate dehydrogenase (quinone) (EC 1.1.5.4). Genes: mqo (SAE01_13470, A0A512BA69)
  (S)-malate + a quinone = a quinol + oxaloacetate [RHEA:46012]

Sub-pathway: isocitrate from oxaloacetate
Step 2 of 2: aconitate hydratase (EC 4.2.1.3). Genes: acn (SAE01_09440, A0A512B918)
  citrate = D-threo-isocitrate [RHEA:10336]

Sub-pathway: succinate from succinyl-CoA (ligase route)
Step 1 of 1: succinate--CoA ligase (ADP-forming) (EC 6.2.1.5); succinate--CoA ligase (GDP-forming) (EC 6.2.1.4). Genes: sucC (SAE01_13520, A0A512BA64), sucD (SAE01_18030, A0A512BBT3)
  succinate + ATP + CoA = succinyl-CoA + ADP + phosphate [RHEA:17661]
  GTP + succinate + CoA = succinyl-CoA + GDP + phosphate [RHEA:22120]

Not placed at a step:
Other members. Genes: gltA (SAE01_38870, A0A512BHE7)

Pathway: tricarboxylic acid cycle (carbohydrate metabolism) in Segetibacter aerophilus.
